Pathway: Phosphotransferase system (PTS) - Fusobacterium mortiferum
KEGG pathway fmo02060
Organism: Fusobacterium mortiferum (Prokaryotes > Bacteria > Fusobacteriota > Fusobacterium)
Genes are placed on KEGG's reference pathway by orthology. The organism may not use every step.
Class: Environmental Information Processing > Membrane transport

Interactions and regulation (reference wiring, genes placed by orthology)
  Key: -> activation, -| inhibition, => induced expression, =| repressed expression, --- binding, -+- dissociation, ..> indirect effect, -/- lost interaction, ... state change.
  D-Glucose is linked to C4N19_08060 [crr] (relation type not given)
  C4N19_08060 [crr] is linked to D-Glucose 6-phosphate (relation type not given)
  pfkB is linked to beta-D-Fructose 1,6-bisphosphate (relation type not given)
  N-Acetyl-D-glucosamine is linked to C4N19_02695 [nagE] (relation type not given)
  C4N19_02695 [nagE] is linked to N-Acetyl-D-glucosamine 6-phosphate (relation type not given)
  Maltose/D-Glucose is linked to the complex of C4N19_02515 [malX] group (C4N19_02515 [malX], C4N19_03915 [malX], C4N19_05740 [malX], C4N19_06190 [malX], C4N19_07465 [malX], C4N19_12980 [malX]) + C4N19_08060 [crr] (relation type not given)
  The complex of C4N19_02515 [malX] group + C4N19_08060 [crr] is linked to Maltose 6'-phosphate/D-Glucose 6-phosphate (relation type not given)
  D-Glucose/D-Glucoside is linked to C4N19_08650 [ptsG] (relation type not given)
  C4N19_08650 [ptsG] is linked to D-Glucose 6-phosphate (relation type not given)
  Sucrose is linked to C4N19_08045 [scrA] (relation type not given)
  C4N19_08045 [scrA] is linked to Sucrose 6-phosphate (relation type not given)
  Arbutin/Salicin/Cellobiose is linked to C4N19_08060 [crr] (relation type not given)
  C4N19_08060 [crr] is linked to Arbutin 6-phosphate/Salicin 6-phosphate/6-Phospho-beta-D-glucosyl-(1,4)-D-glucose (relation type not given)
  N-Acetyl-D-galactosamine is linked to C4N19_04680 [agaW] (relation type not given)
  C4N19_04680 [agaW] is linked to N-Acetyl-D-galactosamine 6-phosphate (relation type not given)
  Nitrogen is linked to C4N19_00455 [ptsN]/C4N19_11795 [ptsN] (relation type not given)
  alpha,alpha-Trehalose is linked to C4N19_08060 [crr] (relation type not given)
  C4N19_08060 [crr] is linked to alpha,alpha'-Trehalose 6-phosphate (relation type not given)
  N-Acetylmuramate is linked to C4N19_08060 [crr] (relation type not given)
  C4N19_08060 [crr] is linked to N-Acetylmuramic acid 6-phosphate (relation type not given)
  Galactitol is linked to C4N19_01265 [gatB] (relation type not given)
  C4N19_01265 [gatB] is linked to Galactitol 1-phosphate (relation type not given)
  Ascorbate is linked to the complex of C4N19_05790 [ulaA] + C4N19_05780 [ulaC]/C4N19_11305 [ulaC] + C4N19_05785 [ulaB]/C4N19_11300 [ulaB] (relation type not given)
  The complex of C4N19_05790 [ulaA] + C4N19_05780 [ulaC]/C4N19_11305 [ulaC] + C4N19_05785 [ulaB]/C4N19_11300 [ulaB] is linked to L-Ascorbate 6-phosphate (relation type not given)
  Cellobiose/Chitobiose is linked to the complex of celB/C4N19_04205 [celB] + C4N19_03805 [celA]/C4N19_13010 [celA] + C4N19_03800 [celC]/C4N19_13025 [celC] (relation type not given)
  The complex of celB/C4N19_04205 [celB] + C4N19_03805 [celA]/C4N19_13010 [celA] + C4N19_03800 [celC]/C4N19_13025 [celC] is linked to N,N'-Diacetylchitobiose 6'-phosphate/6-Phospho-beta-D-glucosyl-(1,4)-D-glucose (relation type not given)

Genes
  pfkB (C4N19_09095): 1-phosphofructokinase [K00882; EC 2.7.1.56]
  C4N19_04680: PTS sugar transporter subunit IIC [K02746]
  C4N19_02540: alpha-glucoside-specific phosphotransferase enzyme IIB component [K02750; EC 2.7.1.208, 2.7.1.-]
  C4N19_03800: PTS lactose/cellobiose transporter subunit IIA [K02759; EC 2.7.1.196, 2.7.1.205]
  C4N19_13025: PTS lactose/cellobiose transporter subunit IIA [K02759; EC 2.7.1.196, 2.7.1.205]
  C4N19_03805: PTS sugar transporter subunit IIB [K02760; EC 2.7.1.196, 2.7.1.205]
  C4N19_13010: PTS sugar transporter subunit IIB [K02760; EC 2.7.1.196, 2.7.1.205]
  celB (C4N19_03830): PTS system, cellobiose-specific IIC component [K02761]
  C4N19_04205: PTS sugar transporter subunit IIC [K02761]
  C4N19_01965: PTS fructose transporter subunit IIB [K02768; EC 2.7.1.202]
  C4N19_04445: PTS fructose transporter subunit IIA [K02768; EC 2.7.1.202]
  C4N19_05870: PTS fructose transporter subunit IIBC [K02768; EC 2.7.1.202]
  C4N19_04450: PTS fructose transporter subunit IIB [K02769; EC 2.7.1.202]
  C4N19_04455: PTS fructose transporter subunit IIC [K02770; EC 2.7.1.202]
  C4N19_05875: PTS fructose transporter subunit IIC [K02770; EC 2.7.1.202]
  C4N19_09090: PTS fructose transporter subunit IIA [K02770; EC 2.7.1.202]
  C4N19_01265: PTS lactose transporter subunit IIB [K02774; EC 2.7.1.200]
  C4N19_08060: PTS sugar transporter subunit IIA [K02777; EC 2.7.1.-]
  C4N19_02515: PTS glucose transporter subunit IIBC [K02791; EC 2.7.1.199, 2.7.1.208]
  C4N19_03915: PTS glucose transporter subunit IIB [K02791; EC 2.7.1.199, 2.7.1.208]
  C4N19_05740: PTS glucose transporter subunit IIBC [K02791; EC 2.7.1.199, 2.7.1.208]
  C4N19_06190: PTS glucose transporter subunit IIB [K02791; EC 2.7.1.199, 2.7.1.208]
  C4N19_07465: PTS maltose transporter subunit IICB [K02791; EC 2.7.1.199, 2.7.1.208]
  C4N19_12980: hypothetical protein [K02791; EC 2.7.1.199, 2.7.1.208]
  C4N19_02695: PTS glucose transporter subunit IIBC [K02804; EC 2.7.1.193]
  C4N19_00455: CBS domain-containing protein [K02806; EC 2.7.1.-]
  C4N19_11795: PTS sugar transporter subunit IIC [K02806; EC 2.7.1.-]
  C4N19_08045: PTS sugar transporter subunit IIA [K02810; EC 2.7.1.211]
  C4N19_05780: PTS sugar transporter subunit IIA [K02821; EC 2.7.1.194]
  C4N19_11305: PTS sugar transporter subunit IIA [K02821; EC 2.7.1.194]
  C4N19_05785: PTS lactose transporter subunit IIB [K02822; EC 2.7.1.194]
  C4N19_11300: PTS maltose transporter subunit IIBC [K02822; EC 2.7.1.194]
  C4N19_05790: PTS ascorbate transporter subunit IIC [K03475]
  ptsP (C4N19_05115): phosphoenolpyruvate--protein phosphotransferase [K08483; EC 2.7.3.9]
  ptsP (C4N19_07535): phosphoenolpyruvate--protein phosphotransferase [K08483; EC 2.7.3.9]
  C4N19_08650: PTS N-acetylglucosamine transporter subunit IICB [K20118; EC 2.7.1.199]
